Organism: Cucumis sativus
Source: MapMan bin assignment (MapMan store resource 536)

Genes assigned to this bin (2):
- csav3_4g007490
- csav3_4g032140

MapMan bin: Polyamine metabolism > polyamine degradation > FAD-dependent polyamine oxidase activities > peroxisomal polyamine oxidase (PAO2/3/4)
Identifier: 8.5.2.2
Parent bin: Polyamine metabolism > polyamine degradation > FAD-dependent polyamine oxidase activities
